One subsystem of AGORA2 Halococcus morrhuae DSM1307, a genome-scale metabolic model of Halococcus morrhuae DSM1307, version 2.01: 4 reactions and 2 genes.
Reactions are grouped by the subsystem they have in other AGORA2 strains.

1. Dimethylallyltranstransferase, EC 2.5.1.1
   Dimethylallyl diphosphate + Isopentenyl diphosphate => Geranyl diphosphate + Diphosphate  (cytoplasm)

2. Geranyltranstransferase, EC 2.5.1.10
   Geranyl diphosphate + Isopentenyl diphosphate => Farnesyl diphosphate + Diphosphate  (cytoplasm)

3. Farnesyltranstransferase, EC 2.5.1.29
   Farnesyl diphosphate + Isopentenyl diphosphate => 2-trans,6-trans,10-trans-geranylgeranyl diphosphate(3-) + Diphosphate  (cytoplasm)

4. Farnesyltranstransferase (Trans, Trans, Cis-Geranylgeranyl Diphosphate-Generating), EC 2.5.1.-
   Farnesyl diphosphate + Isopentenyl diphosphate => Diphosphate + trans,trans,cis-Geranylgeranyl diphosphate  (cytoplasm)
   Genes: g.224181.CDS.2062 or g.224181.CDS.2142

Genes: g.224181.CDS.2062, g.224181.CDS.2142

Subsystem: Cholesterol metabolism